# Peroxisome - Sulfuracidifex metallicus
KEGG pathway smet04146
Organism: Sulfuracidifex metallicus (Prokaryotes > Archaea > Thermoproteota > Sulfuracidifex)
Projected from a reference pathway through KEGG orthologs, so not all of it need apply to this organism.
Class: Cellular Processes > Transport and catabolism

[Genes]
  RQ359_000681: class I adenylate-forming enzyme family protein [K01897; EC 6.2.1.3]
  mvk (RQ359_000461): mevalonate kinase [K00869; EC 2.7.1.36]
  RQ359_001559: NADP-dependent isocitrate dehydrogenase [K00031; EC 1.1.1.42]
  RQ359_000355: superoxide dismutase [K04564; EC 1.15.1.1]
